Organism: Aspergillus welwitschiae. Proteins placed by automatic annotation (unreviewed entries).

Other members. Genes: BDQ94DRAFT_117484 (A0A3F3PKA4), BDQ94DRAFT_116460 (A0A3F3QD37)

Pathway: protein neddylation (protein modification) in Aspergillus welwitschiae.
